EMBL GEMs Lysinimicrobium pelophilum NBRC 109393: Cell Envelope Biosynthesis
Organism: Lysinimicrobium pelophilum NBRC 109393
66 reactions and 38 genes.
The model file names no subsystems; reactions are grouped by the subsystem or pathway that their identifiers have in BiGG, VMH, KEGG or MetaCyc, so a group may be only a fragment of its pathway.

reaction | equation | compartment | EC | gene rule | PMID
ALAALAr: D-alanine-D-alanine ligase (reversible) | 2 D-Alanine + ATP <-> ADP + D-Alanyl-D-alanine + H+ + Phosphate | cytosol | 6.3.2.4 | WP_062378684.1 or WP_062381132.1 | -
UGMDDS: UDP-N-acetylmuramoyl-L-alanyl-D-glutamyl-meso-2,6-diaminopimeloyl-D-alanyl-D-alanine synthetase | D-Alanyl-D-alanine + ATP + UDP-N-acetylmuramoyl-L-alanyl-D-gamma-glutamyl-meso-2,6-diaminopimelate -> ADP + H+ + Phosphate + UDP-N-acetylmuramoyl-L-alanyl-D-glutamyl-meso-2,6-diaminopimeloyl-D-alanyl-D-alanine | cytosol | 6.3.2.10 | WP_062377395.1 | -
PAPPT3: Phospho-N-acetylmuramoyl-pentapeptide-transferase (meso-2,6-diaminopimelate) | Undecaprenyl phosphate + UDP-N-acetylmuramoyl-L-alanyl-D-glutamyl-meso-2,6-diaminopimeloyl-D-alanyl-D-alanine -> Undecaprenyl-diphospho-N-acetylmuramoyl-L-alanyl-D-glutamyl-meso-2,6-diaminopimeloyl-D-alanyl-D-alanine + UMP | cytosol | 2.7.8.13 | WP_062377396.1 | -
UAGPT3: UDP-N-acetylglucosamine-N-acetylmuramyl-(pentapeptide)pyrophosphoryl-undecaprenol N-acetylglucosamine transferase | UDP-N-acetyl-D-glucosamine + Undecaprenyl-diphospho-N-acetylmuramoyl-L-alanyl-D-glutamyl-meso-2,6-diaminopimeloyl-D-alanyl-D-alanine -> H+ + Undecaprenyl-diphospho-N-acetylmuramoyl-(N-acetylglucosamine)-L-ala-D-glu-meso-2,6-diaminopimeloyl-D-ala-D-ala + UDP | cytosol | 2.4.1.227 | WP_062377399.1 | -
FACOAL100t2pp: Fatty-acid-CoA ligase (decanoate transport via vectoral Co-A coupling) | ATP [cytosol] + Coenzyme A [cytosol] + Decanoate (n-C10:0) [periplasm] + H+ [periplasm] -> AMP [cytosol] + Decanoyl-CoA (n-C10:0CoA) [cytosol] + H+ [cytosol] + Diphosphate [cytosol] | several | - | WP_062377833.1 | -
FACOAE100: Fatty-acid-CoA thioesterase (decanoate) | Decanoyl-CoA (n-C10:0CoA) + H2O -> Coenzyme A + Decanoate (n-C10:0) + H+ | cytosol | 3.1.2.2 | WP_062381330.1 | -
AACPS8: Acyl-[acyl-carrier-protein] synthetase  (n-C10:0) | Acyl carrier protein + ATP + Decanoate (n-C10:0) -> AMP + Decanoyl-ACP (n-C10:0ACP) + Diphosphate | cytosol | 6.2.1.20 | WP_082092175.1 | -
3OAS120: 3-oxoacyl-[acyl-carrier-protein] synthase (n-C12:0) | Decanoyl-ACP (n-C10:0ACP) + H+ + Malonyl-[acyl-carrier protein] -> 3-Oxododecanoyl-[acyl-carrier protein] + Acyl carrier protein + CO2 | cytosol | 2.3.1.86 | - | -
3OAR120: 3-oxoacyl-[acyl-carrier-protein] reductase (n-C12:0) | 3-Oxododecanoyl-[acyl-carrier protein] + H+ + Nicotinamide adenine dinucleotide phosphate - reduced <-> (R)-3-Hydroxydodecanoyl-[acyl-carrier protein] + Nicotinamide adenine dinucleotide phosphate | cytosol | 2.3.1.86 | WP_062377798.1 or WP_062377840.1 or WP_062378340.1 or WP_062378460.1 or WP_062378974.1 or WP_082092062.1 | -
AACPS1: Acyl-[acyl-carrier-protein] synthetase (n-C14:0) | Acyl carrier protein + ATP + Tetradecanoate (n-C14:0) -> AMP + Myristoyl-ACP (n-C14:0ACP) + Diphosphate | cytosol | 6.2.1.20 | WP_082092175.1 | -
AACPS2: Acyl-[acyl-carrier-protein] synthetase  (n-C14:1) | Acyl carrier protein + ATP + Tetradecenoate (n-C14:1) -> AMP + Diphosphate + Cis-tetradec-7-enoyl-[acyl-carrier protein] (n-C14:1) | cytosol | 6.2.1.20 | WP_082092175.1 | -
AACPS3: Acyl-[acyl-carrier-protein] synthetase  (n-C16:0) | Acyl carrier protein + ATP + Hexadecanoate (n-C16:0) -> AMP + Palmitoyl-ACP (n-C16:0ACP) + Diphosphate | cytosol | 6.2.1.20 | WP_082092175.1 | -
AACPS4: Acyl-[acyl-carrier-protein] synthetase  (n-C16:1) | Acyl carrier protein + ATP + Hexadecenoate (n-C16:1) -> AMP + Cis-hexadec-9-enoyl-[acyl-carrier protein] (n-C16:1) + Diphosphate | cytosol | - | WP_082092175.1 | -
AACPS5: Acyl-[acyl-carrier-protein] synthetase  (n-C18:1) | Acyl carrier protein + ATP + Octadecenoate (n-C18:1) -> AMP + Cis-octadec-11-enoyl-[acyl-carrier protein] (n-C18:1) + Diphosphate | cytosol | - | WP_082092175.1 | -
AACPS6: Acyl-[acyl-carrier-protein] synthetase  (n-C18:0) | Acyl carrier protein + ATP + Octadecanoate (n-C18:0) -> AMP + Octadecanoyl-ACP (n-C18:0ACP) + Diphosphate | cytosol | 6.2.1.20 | WP_082092175.1 | -
AACPS7: Acyl-[acyl-carrier-protein] synthetase  (n-C12:0) | Acyl carrier protein + ATP + Dodecanoate (n-C12:0) -> AMP + Dodecanoyl-ACP (n-C12:0ACP) + Diphosphate | cytosol | 6.2.1. | WP_082092175.1 | -
3OAS140: 3-oxoacyl-[acyl-carrier-protein] synthase (n-C14:0) | Dodecanoyl-ACP (n-C12:0ACP) + H+ + Malonyl-[acyl-carrier protein] -> 3-Oxotetradecanoyl-[acyl-carrier protein] + Acyl carrier protein + CO2 | cytosol | 2.3.1.86 | - | -
3OAR140: 3-oxoacyl-[acyl-carrier-protein] reductase (n-C14:0) | 3-Oxotetradecanoyl-[acyl-carrier protein] + H+ + Nicotinamide adenine dinucleotide phosphate - reduced <-> (R)-3-Hydroxytetradecanoyl-[acyl-carrier protein] + Nicotinamide adenine dinucleotide phosphate | cytosol | 2.3.1.86 | WP_062377798.1 or WP_062377840.1 or WP_062378340.1 or WP_062378460.1 or WP_062378974.1 or WP_082092062.1 | -
AACPS9: Acyl-[acyl-carrier-protein] synthetase  (n-C8:0) | Acyl carrier protein + ATP + Octanoate (n-C8:0) -> AMP + Octanoyl-ACP (n-C8:0ACP) + Diphosphate | cytosol | 6.2.1. | WP_082092175.1 | -
3OAS100: 3-oxoacyl-[acyl-carrier-protein] synthase (n-C10:0) | H+ + Malonyl-[acyl-carrier protein] + Octanoyl-ACP (n-C8:0ACP) -> 3-Oxodecanoyl-[acyl-carrier protein] + Acyl carrier protein + CO2 | cytosol | 2.3.1.86 | - | -
3OAR100: 3-oxoacyl-[acyl-carrier-protein] reductase (n-C10:0) | 3-Oxodecanoyl-[acyl-carrier protein] + H+ + Nicotinamide adenine dinucleotide phosphate - reduced <-> (R)-3-Hydroxydecanoyl-[acyl-carrier protein] + Nicotinamide adenine dinucleotide phosphate | cytosol | 2.3.1.86 | WP_062377798.1 or WP_062377840.1 or WP_062378340.1 or WP_062378460.1 or WP_062378974.1 or WP_082092062.1 | -
FACOAL120t2pp: Fatty-acid-CoA ligase (dodecanoate transport via vectoral Co-A coupling) | ATP [cytosol] + Coenzyme A [cytosol] + Dodecanoate (n-C12:0) [periplasm] + H+ [periplasm] -> AMP [cytosol] + Dodecanoyl-CoA (n-C12:0CoA) [cytosol] + H+ [cytosol] + Diphosphate [cytosol] | several | - | WP_062377833.1 | -
FACOAE120: Fatty-acid-CoA thioesterase (dodecanoate) | Dodecanoyl-CoA (n-C12:0CoA) + H2O -> Coenzyme A + Dodecanoate (n-C12:0) + H+ | cytosol | 3.1.2.2 | WP_062381330.1 | -
FACOAL140t2pp: Fatty-acid-CoA ligase (tetradecanoate transport via vectoral Co-A coupling) | ATP [cytosol] + Coenzyme A [cytosol] + H+ [periplasm] + Tetradecanoate (n-C14:0) [periplasm] -> AMP [cytosol] + H+ [cytosol] + Diphosphate [cytosol] + Tetradecanoyl-CoA (n-C14:0CoA) [cytosol] | several | - | WP_062377833.1 | -
FACOAE140: Fatty-acid-CoA thioesterase (tetradecanoate) | H2O + Tetradecanoyl-CoA (n-C14:0CoA) -> Coenzyme A + H+ + Tetradecanoate (n-C14:0) | cytosol | 3.1.2.2 | WP_062381330.1 | -
FACOAL141t2pp: Fatty-acid-CoA ligase (tetradecenoate transport via vectoral Co-A coupling) | ATP [cytosol] + Coenzyme A [cytosol] + H+ [periplasm] + Tetradecenoate (n-C14:1) [periplasm] -> AMP [cytosol] + H+ [cytosol] + Diphosphate [cytosol] + Tetradecenoyl-CoA (n-C14:1CoA) [cytosol] | several | - | WP_062377833.1 | -
FACOAE141: Fatty-acid-CoA thioesterase (tetradecenoate) | H2O + Tetradecenoyl-CoA (n-C14:1CoA) -> Coenzyme A + H+ + Tetradecenoate (n-C14:1) | cytosol | - | WP_062381330.1 | -
FACOAL160t2pp: Fatty-acid-CoA ligase (hexadecanoate transport via vectoral Co-A coupling) | ATP [cytosol] + Coenzyme A [cytosol] + H+ [periplasm] + Hexadecanoate (n-C16:0) [periplasm] -> AMP [cytosol] + H+ [cytosol] + Palmitoyl-CoA (n-C16:0CoA) [cytosol] + Diphosphate [cytosol] | several | - | WP_062377833.1 | -
FACOAE160: Fatty-acid-CoA thioesterase (hexadecanoate) | H2O + Palmitoyl-CoA (n-C16:0CoA) -> Coenzyme A + H+ + Hexadecanoate (n-C16:0) | cytosol | 3.1.2.22 | WP_062381330.1 | -
FACOAL161t2pp: Fatty-acid-CoA ligase (hexadecenoate transport via vectoral Co-A coupling) | ATP [cytosol] + Coenzyme A [cytosol] + H+ [periplasm] + Hexadecenoate (n-C16:1) [periplasm] -> AMP [cytosol] + H+ [cytosol] + Hexadecenoyl-CoA (n-C16:1CoA) [cytosol] + Diphosphate [cytosol] | several | - | WP_062377833.1 | -
FACOAE161: Fatty-acid-CoA thioesterase (hexadecenoate) | H2O + Hexadecenoyl-CoA (n-C16:1CoA) -> Coenzyme A + H+ + Hexadecenoate (n-C16:1) | cytosol | - | WP_062381330.1 | -
FACOAL180t2pp: Fatty-acid-CoA ligase (octadecanoate transport via vectoral Co-A coupling) | ATP [cytosol] + Coenzyme A [cytosol] + H+ [periplasm] + Octadecanoate (n-C18:0) [periplasm] -> AMP [cytosol] + H+ [cytosol] + Diphosphate [cytosol] + Stearoyl-CoA (n-C18:0CoA) [cytosol] | several | - | WP_062377833.1 | -
FACOAE180: Fatty-acid-CoA thioesterase (octadecanoate) | H2O + Stearoyl-CoA (n-C18:0CoA) -> Coenzyme A + H+ + Octadecanoate (n-C18:0) | cytosol | 3.1.2.2 | WP_062381330.1 | -
FACOAL181t2pp: Fatty-acid-CoA ligase (octadecenoate transport via vectoral Co-A coupling) | ATP [cytosol] + Coenzyme A [cytosol] + H+ [periplasm] + Octadecenoate (n-C18:1) [periplasm] -> AMP [cytosol] + H+ [cytosol] + Octadecenoyl-CoA (n-C18:1CoA) [cytosol] + Diphosphate [cytosol] | several | - | WP_062377833.1 | -
FACOAE181: Fatty-acid-CoA thioesterase (octadecenoate) | H2O + Octadecenoyl-CoA (n-C18:1CoA) -> Coenzyme A + H+ + Octadecenoate (n-C18:1) | cytosol | - | WP_062381330.1 | -
FACOAL60t2pp: Fatty-acid-CoA ligase (hexanoate transport via vectoral Co-A coupling) | ATP [cytosol] + Coenzyme A [cytosol] + H+ [periplasm] + Hexanoate (n-C6:0) [periplasm] -> AMP [cytosol] + H+ [cytosol] + Hexanoyl-CoA (n-C6:0CoA) [cytosol] + Diphosphate [cytosol] | several | - | WP_062377833.1 | -
FACOAE60: Fatty-acid-CoA thioesterase (hexanoate) | H2O + Hexanoyl-CoA (n-C6:0CoA) -> Coenzyme A + H+ + Hexanoate (n-C6:0) | cytosol | - | WP_062381330.1 | -
FACOAL80t2pp: Fatty-acid-CoA ligase (octanoate transport via vectoral Co-A coupling) | ATP [cytosol] + Coenzyme A [cytosol] + H+ [periplasm] + Octanoate (n-C8:0) [periplasm] -> AMP [cytosol] + H+ [cytosol] + Octanoyl-CoA (n-C8:0CoA) [cytosol] + Diphosphate [cytosol] | several | - | WP_062377833.1 | -
FACOAE80: Fatty-acid-CoA thioesterase (octanoate) | H2O + Octanoyl-CoA (n-C8:0CoA) -> Coenzyme A + H+ + Octanoate (n-C8:0) | cytosol | - | WP_062381330.1 | -
G1PACT: Glucosamine-1-phosphate N-acetyltransferase | Acetyl-CoA + D-Glucosamine 1-phosphate -> N-Acetyl-D-glucosamine 1-phosphate + Coenzyme A + H+ | cytosol | 2.3.1.157 | WP_082092258.1 | -
UAGDP: UDP-N-acetylglucosamine diphosphorylase | N-Acetyl-D-glucosamine 1-phosphate + H+ + UTP -> Diphosphate + UDP-N-acetyl-D-glucosamine | cytosol | 2.7.7.23 | WP_082092258.1 | -
UAGCVT: UDP-N-acetylglucosamine 1-carboxyvinyltransferase | Phosphoenolpyruvate + UDP-N-acetyl-D-glucosamine -> Phosphate + UDP-N-acetyl-3-O-(1-carboxyvinyl)-D-glucosamine | cytosol | 2.5.1.7 | WP_062378691.1 | -
UAPGR: UDP-N-acetylenolpyruvoylglucosamine reductase | H+ + Nicotinamide adenine dinucleotide phosphate - reduced + UDP-N-acetyl-3-O-(1-carboxyvinyl)-D-glucosamine -> Nicotinamide adenine dinucleotide phosphate + UDP-N-acetylmuramate | cytosol | 1.3.1.98 | WP_062380680.1 | -
UAMAS: UDP-N-acetylmuramoyl-L-alanine synthetase | L-Alanine + ATP + UDP-N-acetylmuramate -> ADP + H+ + Phosphate + UDP-N-acetylmuramoyl-L-alanine | cytosol | 6.3.2.8 | WP_082092138.1 | -
UAMAGS: UDP-N-acetylmuramoyl-L-alanyl-D-glutamate synthetase | ATP + D-Glutamate + UDP-N-acetylmuramoyl-L-alanine -> ADP + H+ + Phosphate + UDP-N-acetylmuramoyl-L-alanyl-D-glutamate | cytosol | 6.3.2.9 | WP_062377397.1 | -
UAAGDS: UDP-N-acetylmuramoyl-L-alanyl-D-glutamyl-meso-2,6-diaminopimelate synthetase | Meso-2,6-Diaminoheptanedioate + ATP + UDP-N-acetylmuramoyl-L-alanyl-D-glutamate -> ADP + H+ + Phosphate + UDP-N-acetylmuramoyl-L-alanyl-D-gamma-glutamyl-meso-2,6-diaminopimelate | cytosol | 6.3.2.13 | WP_062379059.1 | -
G1PCTYT: Alpha-D-glucose cytidylyltransferase | CTP + D-Glucose 1-phosphate + H+ <-> Diphosphate + CDP-glucose | cytosol | 2.7.7.33 | - | -
CDPGLC46DH: CDP glucose 4 6 dehydratase | CDP-glucose -> H2O + CDP-4-dehydro-6-deoxy-D-glucose | cytosol | 4.2.1.45 | - | -
CDP4D6DGLCRx: CDP 4 dehydro 6 deoxyglucose reductase | H+ + Nicotinamide adenine dinucleotide - reduced + CDP-4-dehydro-6-deoxy-D-glucose -> H2O + Nicotinamide adenine dinucleotide + CDP-4-dehydro-3-6-dideoxy-D-glucose | cytosol | - | - | -
CDPABEQS: CDP abequose synthase | H+ + Nicotinamide adenine dinucleotide - reduced + CDP-4-dehydro-3-6-dideoxy-D-glucose -> Nicotinamide adenine dinucleotide + CDP-abequose | cytosol | - | - | -
UDCPAT: Abequosyl transferase | CDP-abequose + Undecaprenyl diphosphate galactose-rhamnose-mannose -> CDP + H+ + Undecaprenyl diphosphate galactose-rhamnose-mannose-abequose | cytosol | - | - | -
OACT: O-antigen Acetyl-Transferase | Acetyl-CoA + Undecaprenyl diphosphate galactose-rhamnose-mannose-abequose -> Coenzyme A + Undecaprenyl diphosphate galactose-rhamnose-mannose-abequose-acetyl | cytosol | - | - | -
G1PTT: Glucose-1-phosphate thymidylyltransferase | DTTP + D-Glucose 1-phosphate + H+ -> DTDPglucose + Diphosphate | cytosol | 2.7.7.24 | WP_062381028.1 or WP_062381565.1 | -
TDPGDH: DTDPglucose 4,6-dehydratase | DTDPglucose -> DTDP-4-dehydro-6-deoxy-D-glucose + H2O | cytosol | 4.2.1.46 | WP_062378287.1 or WP_062381025.1 or WP_062381563.1 or WP_082092247.1 | -
TDPDRE: DTDP-4-dehydrorhamnose 3,5-epimerase | DTDP-4-dehydro-6-deoxy-D-glucose -> DTDP-4-dehydro-6-deoxy-L-mannose | cytosol | 5.1.3.13 | WP_062381019.1 | -
GALUi: UTP-glucose-1-phosphate uridylyltransferase (irreversible) | D-Glucose 1-phosphate + H+ + UTP -> Diphosphate + UDPglucose | cytosol | 2.7.7.9 | WP_062381510.1 | -
UDPGD: UDPglucose 6-dehydrogenase | H2O + 2 Nicotinamide adenine dinucleotide + UDPglucose -> 3 H+ + 2 Nicotinamide adenine dinucleotide - reduced + UDP-D-glucuronate | cytosol | 1.1.1.22 | WP_062379639.1 | -
GF6PTA: Glutamine-fructose-6-phosphate transaminase | D-Fructose 6-phosphate + L-Glutamine -> D-Glucosamine 6-phosphate + L-Glutamate | cytosol | 2.6.1.16 | WP_062380568.1 | -
PGAMT: Phosphoglucosamine mutase | D-Glucosamine 1-phosphate <-> D-Glucosamine 6-phosphate | cytosol | 5.4.2.10 | WP_062380918.1 | -
GLUR: Glutamate racemase | D-Glutamate <-> L-Glutamate | cytosol | 5.1.1.3 | WP_062380042.1 | -
MAN1PT2: Mannose-1-phosphate guanylyltransferase (GDP) | GDP + H+ + D-Mannose 1-phosphate -> GDP-D-mannose + Phosphate | cytosol | 2.7.7.22 | WP_062379923.1 | -
UDCPMT: Mannosyl transferase | GDP-D-mannose + Undecaprenyl diphosphate galactose-rhamnose -> GDP + H+ + Undecaprenyl diphosphate galactose-rhamnose-mannose | cytosol | - | - | -
MI1PP: Myo-inositol 1-phosphatase | H2O + 1D-myo-Inositol 1-phosphate -> Myo-Inositol + Phosphate | cytosol | 3.1.3.25 | WP_062378185.1 or WP_062379426.1 or WP_062380295.1 or WP_062381526.1 | -
UDCPDP: Undecaprenyl-diphosphatase | H2O + Undecaprenyl diphosphate -> H+ + Phosphate + Undecaprenyl phosphate | cytosol | - | WP_062379079.1 | -
UDCPGT: Undecaprenol-phosphate galactosephosphotransferase | 2 H+ + Undecaprenyl phosphate + UDPgalactose -> UMP + Undecaprenyl diphosphate galactose | cytosol | - | - | -
UDCPRT: Rhamnosyl transferase | DTDP-L-rhamnose + Undecaprenyl diphosphate galactose -> DTDP + H+ + Undecaprenyl diphosphate galactose-rhamnose | cytosol | - | - | -